Agmatine biosynthesis in Luteibacter anthropi

Class: Amine and polyamine biosynthesis. Proteins placed by automatic annotation (unreviewed entries).

Sub-pathway: agmatine from L-arginine
Step 1 of 1: arginine decarboxylase (EC 4.1.1.19). Genes: speA (HBF25_00090, A0A7X5ZGK1)
  L-arginine + H(+) = agmatine + CO2 [RHEA:17641]
